Pathway: Cationic antimicrobial peptide (CAMP) resistance - Eleftheria terrae
KEGG pathway etb01503
Organism: Eleftheria terrae (Prokaryotes > Bacteria > Betaproteobacteria > Eleftheria)
Projected from a reference pathway through KEGG orthologs, so not all of it need apply to this organism.
Class: Human Diseases > Drug resistance: antimicrobial

Cationic antimicrobial peptides (CAMPs) play an important role in host defense against microbial infection and are key components of the innate immune response. These are found among all classes of life ranging from prokaryotes to humans. In addition to the natural peptides, thousands of synthetic variants have been produced. CAMPs weaken the integrity of the bacterial inner and outer membranes and subsequently kill bacterial cells. On the other hand, bacteria have developed a number of mechanisms against CAMPs. These resistance mechanisms include decreased affinity to CAMPs by substitution of anionic cell surface constituents with cationic molecules; biosynthesis and crosslinking of cell envelope components; external trapping mechanisms that bind or neutralize the CAMPs by direct secretion of proteins, or the release of CAMPs binding molecules from the host cell surface; membrane efflux pumps; and production of peptidases.

## Interactions and regulation (reference wiring, genes placed by orthology)
Key: -> activation, -| inhibition, => induced expression, =| repressed expression, --- binding, -+- dissociation, ..> indirect effect, -/- lost interaction, ... state change.
N7L95_18710 [prtC] -| LL-37
N7L95_08735 [cpxR] => N7L95_24905 [amiABC]; N7L95_09490 [degP]; N7L95_14555 [dsbA]; N7L95_24365 [PPIA]
N7L95_04810 [acrA] group (N7L95_04810 [acrA], N7L95_09205 [acrA], N7L95_16925 [acrA], N7L95_22780 [acrA]) --- N7L95_04805 [acrB] group (N7L95_04805 [acrB], N7L95_09200 [acrB], N7L95_16930 [acrB], N7L95_22775 [acrB])
the complex of N7L95_04810 [acrA] group + N7L95_04805 [acrB] group --- N7L95_22760 [tolC]/N7L95_23400 [tolC]
lpxA -> KDO2-lipid A

## Genes
N7L95_02710: phosphoethanolamine--lipid A transferase [K03760; EC 2.7.8.43]
N7L95_18710: hypothetical protein [K01406; EC 3.4.24.40]
N7L95_08735: response regulator transcription factor [K07662]
N7L95_24905: N-acetylmuramoyl-L-alanine amidase [K01448; EC 3.5.1.28]
N7L95_09490: DegQ family serine endoprotease [K04771; EC 3.4.21.107]
N7L95_14555: thiol:disulfide interchange protein DsbA/DsbL [K03673; EC 1.8.4.15]
N7L95_24365: peptidylprolyl isomerase [K03767; EC 5.2.1.8]
N7L95_04810: efflux RND transporter periplasmic adaptor subunit [K03585]
N7L95_09205: efflux RND transporter periplasmic adaptor subunit [K03585]
N7L95_16925: efflux RND transporter periplasmic adaptor subunit [K03585]
N7L95_22780: efflux RND transporter periplasmic adaptor subunit [K03585]
N7L95_04805: efflux RND transporter permease subunit [K18138]
N7L95_09200: efflux RND transporter permease subunit [K18138]
N7L95_16930: multidrug efflux RND transporter permease subunit [K18138]
N7L95_22775: efflux RND transporter permease subunit [K18138]
N7L95_22760: TolC family outer membrane protein [K12340]
N7L95_23400: TolC family protein [K12340]
lpxA (N7L95_04465): acyl-ACP--UDP-N-acetylglucosamine O-acyltransferase [K00677; EC 2.3.1.129]
